Organism: Armillaria ostoyae. Proteins placed by automatic annotation (unreviewed entries).

Other members. Genes: ARMOST_13877 (A0A284RP25)

Pathway: GDP-L-fucose biosynthesis via de novo pathway (nucleotide-sugar biosynthesis) in Armillaria ostoyae.
